Organism: Mus musculus (translated from human by orthology)
Evidence: text mining, prediction, high-throughput screens or automatic expansion of pathway diagrams; not curated as such by hand

Text-mined or predicted regulation:
Transcription factors without a cited paper, each regulates transcription of [this gene product]: Atf4, Mbd2 [ReMap, DoRothEA confidence D]; Ctcf, Egr1 [PAZAR, DoRothEA confidence D]; Sox2 [ARACNe-GTEx, PAZAR, DoRothEA confidence D]

Target: Mapk8ip2
Identifier: Q9ERE9
Protein name: C-Jun-amino-terminal kinase-interacting protein 2